Organism: Brassica rapa
Source: MapMan bin assignment (PLAZA 5.0)

Genes assigned to this bin (2):
- BraA09t41052Z
- BraA04t17452Z

MapMan bin: Protein biosynthesis > organelle machinery > plastidial ribosome > large ribosomal subunit proteome > component psRPL35
Identifier: 17.7.2.1.30
Parent bin: Protein biosynthesis > organelle machinery > plastidial ribosome > large ribosomal subunit proteome
